A KEGG organism pathway
Organism: Streptomyces angustmyceticus (Prokaryotes > Bacteria > Actinomycetota > Streptomyces)
Projected from a reference pathway through KEGG orthologs, so not all of it need apply to this organism.

## Reactions
- Malonyl-CoA => 3,5,7,9,11,13,15-Heptaoxo-hexadecanoyl-[acp]. 8 Malonyl-CoA + Acyl-carrier protein <=> 3,5,7,9,11,13,15-Heptaoxo-hexadecanoyl-[acp] + 8 CO2 + 8 CoA (R09258, EC 2.3.1.-). Catalysed by minimal PKS ketosynthase (KS/KS alpha): K7396_04310; minimal PKS chain-length factor (CLF/KS beta): K7396_04305; minimal PKS acyl carrier protein: K7396_04300.
- 3,5,7,9,11,13,15-Heptaoxo-hexadecanoyl-[acp] <=> 7,9,12-Octaketide intermediate 1 (R09259). Catalysed by minimal PKS ketosynthase (KS/KS alpha): K7396_04310; minimal PKS chain-length factor (CLF/KS beta): K7396_04305; minimal PKS acyl carrier protein: K7396_04300.
- 7,9,12-Octaketide intermediate 1 => 7,9,12-Octaketide intermediate 2. 7,9,12-Octaketide intermediate 1 + NADPH + H+ <=> 7,9,12-Octaketide intermediate 2 + NADP+ (R09262, EC 1.1.1.-). Catalysed by ketoreductase: K7396_04595.
- Malonamoyl-[acyl-carrier protein] + Malonyl-CoA => 18-Carbamoyl-3,5,7,9,11,13,15,17-octaoxooctadecanoyl-[acp]. Malonamoyl-[acyl-carrier protein] + 8 Malonyl-CoA <=> 18-Carbamoyl-3,5,7,9,11,13,15,17-octaoxooctadecanoyl-[acp] + 8 CO2 + 8 CoA (R11516, EC 2.3.1.260). Catalysed by minimal PKS ketosynthase (KS/KS alpha): K7396_04310; minimal PKS chain-length factor (CLF/KS beta): K7396_04305; minimal PKS acyl carrier protein: K7396_04300.
- 18-Carbamoyl-3,5,7,9,11,13,15,17-octaoxooctadecanoyl-[acp] => C-9 Reduced nonaketamide. 18-Carbamoyl-3,5,7,9,11,13,15,17-octaoxooctadecanoyl-[acp] + NADPH + H+ <=> C-9 Reduced nonaketamide + NADP+ (R06642, EC 1.1.1.-). Catalysed by ketoreductase: K7396_04595.
- Malonyl-CoA => 3,5,7,9,11,13,15,17,19-Nonaoxo-eicosanoyl-[acp]. 10 Malonyl-CoA + Acyl-carrier protein <=> 3,5,7,9,11,13,15,17,19-Nonaoxo-eicosanoyl-[acp] + 10 CO2 + 10 CoA (R06643, EC 2.3.1.235, 2.3.1.-). Catalysed by minimal PKS ketosynthase (KS/KS alpha): K7396_04310; minimal PKS chain-length factor (CLF/KS beta): K7396_04305; minimal PKS acyl carrier protein: K7396_04300.
- 7,9,12-Decaketide intermediate 1 => 7,9,12-Decaketide intermediate 2. 7,9,12-Decaketide intermediate 1 + NADPH + H+ <=> 7,9,12-Decaketide intermediate 2 + NADP+ (R09263, EC 1.1.1.-). Catalysed by ketoreductase: K7396_04595.
- Acetyl-CoA + Malonyl-CoA => 3,5,7,9,11,13,15-Heptaoxo-hexadecanoyl-[acp]. Acetyl-CoA + 7 Malonyl-CoA + Acyl-carrier protein <=> 3,5,7,9,11,13,15-Heptaoxo-hexadecanoyl-[acp] + 7 CO2 + 7 CoA (R06635, EC 2.3.1.-). Catalysed by minimal PKS ketosynthase (KS/KS alpha): K7396_04310; minimal PKS chain-length factor (CLF/KS beta): K7396_04305; minimal PKS acyl carrier protein: K7396_04300.
- Butanoyl-CoA + Malonyl-CoA => 3,5,7,9,11,13,15-Heptaoxo-octadecanoyl-[acp]. Butanoyl-CoA + 7 Malonyl-CoA + Acyl-carrier protein <=> 3,5,7,9,11,13,15-Heptaoxo-octadecanoyl-[acp] + 7 CO2 + 7 CoA (R06637, EC 2.3.1.-). Catalysed by minimal PKS ketosynthase (KS/KS alpha): K7396_04310; minimal PKS chain-length factor (CLF/KS beta): K7396_04305; minimal PKS acyl carrier protein: K7396_04300.
- Malonyl-CoA + Propanoyl-CoA => 3,5,7,9,11,13,15,17,19-Nonaoxo-henicosanoyl-[acp]. Propanoyl-CoA + 9 Malonyl-CoA + Acyl-carrier protein <=> 3,5,7,9,11,13,15,17,19-Nonaoxo-henicosanoyl-[acp] + 9 CO2 + 9 CoA (R06644, EC 2.3.1.-). Catalysed by minimal PKS ketosynthase (KS/KS alpha): K7396_04310; minimal PKS chain-length factor (CLF/KS beta): K7396_04305; minimal PKS acyl carrier protein: K7396_04300.
- Links 7,9,12-Decaketide intermediate 4 and 7,9,12-Decaketide intermediate 5. 7,9,12-Decaketide intermediate 4 + NADPH + H+ <=> 7,9,12-Decaketide intermediate 5 + NADP+ (R09264, EC 1.1.1.-). Catalysed by ketoreductase: K7396_04595.
- Butanoyl-CoA + Malonyl-CoA => 3,5,7,9,11,13,15,17,19-Nonaoxo-docosanoyl-[acp]. Butanoyl-CoA + 9 Malonyl-CoA + Acyl-carrier protein <=> 3,5,7,9,11,13,15,17,19-Nonaoxo-docosanoyl-[acp] + 9 CO2 + 9 CoA (R06645, EC 2.3.1.-). Catalysed by minimal PKS ketosynthase (KS/KS alpha): K7396_04310; minimal PKS chain-length factor (CLF/KS beta): K7396_04305; minimal PKS acyl carrier protein: K7396_04300.

Name of this pathway: Biosynthesis of type II polyketide backbone - Streptomyces angustmyceticus
KEGG pathway sanu01056
Class: Metabolism > Metabolism of terpenoids and polyketides
